Organism: Pantoea rodasii. Proteins placed by automatic annotation (unreviewed entries).

Sub-pathway: precorrin-2 from uroporphyrinogen III
Step 1 of 1: uroporphyrinogen-III C-methyltransferase (EC 2.1.1.107); sirohydrochlorin ferrochelatase (EC 4.99.1.4); precorrin-2 dehydrogenase (EC 1.3.1.76). Genes: cobA (PRCB_21590, A0A2M9W8G6), cobA (PRCB_11350, A0A2M9WCL2)
  uroporphyrinogen III + 2 S-adenosyl-L-methionine = precorrin-2 + 2 S-adenosyl-L-homocysteine + H(+) [RHEA:32459]
  siroheme + 2 H(+) = sirohydrochlorin + Fe(2+) [RHEA:24360]
  precorrin-2 + NAD(+) = sirohydrochlorin + NADH + 2 H(+) [RHEA:15613]

Pathway: siroheme biosynthesis (porphyrin-containing compound metabolism) in Pantoea rodasii.
